# Cell wall organisation > cutin and suberin > cuticular lipid formation

Organism: Carica papaya
Source: MapMan bin assignment (PLAZA 5.0)

Cell wall organisation > cutin and suberin > cuticular lipid formation > fatty acyl omega-hydroxylase (CYP86A) (3):
- Cpa.g.sc214.17
- Cpa.g.sc11.16
- Cpa.g.sc112.48

Cell wall organisation > cutin and suberin > cuticular lipid formation > fatty acyl in-chain hydroxylase (1):
Cpa.g.sc128.44

Cell wall organisation > cutin and suberin > cuticular lipid formation > very-long-chain fatty acyl omega-hydroxylase (CYP86B) (1):
- Cpa.g.sc0.134

Cell wall organisation > cutin and suberin > cuticular lipid formation > omega-hydroxy fatty acyl dehydrogenase (1):
- Cpa.g.sc131.52

Cell wall organisation > cutin and suberin > cuticular lipid formation > monoacylglyceryl ester monomer biosynthesis (3):
- Cpa.g.sc11.13
- Cpa.g.sc163.9
- Cpa.g.sc19.286

Cell wall organisation > cutin and suberin > cuticular lipid formation > acyl-reduction pathway (3):
Cpa.g.sc3.80, Cpa.g.sc32.117, Cpa.g.sc96.16

Cell wall organisation > cutin and suberin > cuticular lipid formation > alkane-forming pathway (11):
Cpa.g.sc1.152 Cpa.g.sc21.117 Cpa.g.c35137 Cpa.g.sc1345.1 Cpa.g.sc73.10 Cpa.g.sc3.129 Cpa.g.sc494.4 Cpa.g.sc2179.1 Cpa.g.sc41.48 Cpa.g.sc8.154 Cpa.g.sc75.22

Identifier: 21.9.1
Parent bin: Cell wall organisation > cutin and suberin
Child terms with annotated genes: Cell wall organisation > cutin and suberin > cuticular lipid formation > fatty acyl omega-hydroxylase (CYP86A) (3); Cell wall organisation > cutin and suberin > cuticular lipid formation > fatty acyl in-chain hydroxylase (1); Cell wall organisation > cutin and suberin > cuticular lipid formation > very-long-chain fatty acyl omega-hydroxylase (CYP86B) (1); Cell wall organisation > cutin and suberin > cuticular lipid formation > omega-hydroxy fatty acyl dehydrogenase (1); Cell wall organisation > cutin and suberin > cuticular lipid formation > monoacylglyceryl ester monomer biosynthesis (3); Cell wall organisation > cutin and suberin > cuticular lipid formation > acyl-reduction pathway (3); Cell wall organisation > cutin and suberin > cuticular lipid formation > alkane-forming pathway (11)
